Quorum sensing - Bacillus pumilus SAFR-032
KEGG pathway bpu02024
Organism: Bacillus pumilus SAFR-032 (Prokaryotes > Bacteria > Bacilli > Bacillus)
Genes are placed on KEGG's reference pathway by orthology. The organism may not use every step.
Class: Cellular Processes > Cellular community - prokaryotes

## Interactions and regulation (reference wiring, genes placed by orthology)
- BPUM_2705 [luxS] is linked to R-THMF (relation type not given).
- BPUM_2839 [comX] is linked to BPUM_2838 [comP] via ComX pheromone.
- BPUM_2838 [comP] activates BPUM_2837 [comA] by phosphorylation.
- BPUM_2837 [comA] induces expression of BPUM_0319 [srfAA], BPUM_0320 [srfAB], BPUM_0321 [srfAC] and BPUM_0324 [srfATE].
- BPUM_1663 [rapK]/BPUM_3641 [rapK] inhibits BPUM_2837 [comA].
- BPUM_1132 [rapH]/BPUM_2308 [rapH] inhibits BPUM_2837 [comA] and BPUM_3198 [degU].
- BPUM_1132 [rapH]/BPUM_2308 [rapH] inhibits BPUM_3358 [spo0F] by dephosphorylation.
- BPUM_3358 [spo0F] activates BPUM_2154 [spo0A] by phosphorylation.
- BPUM_1141 [rapA] group (BPUM_1141 [rapA], BPUM_1209 [rapA], BPUM_1651 [rapA], BPUM_2096 [rapA]) inhibits BPUM_3358 [spo0F] by dephosphorylation.
- BPUM_3475 [rapE] inhibits BPUM_3358 [spo0F] by dephosphorylation.
- BPUM_2433 [spo0B] activates BPUM_2154 [spo0A] by phosphorylation.
- BPUM_3155 [nisR] induces expression of BPUM_3155 [nisR].

## Genes
- BPUM_2705: S-ribosylhomocysteinase [K07173; EC 4.4.1.21]
- BPUM_1625: RNA-binding protein [K03666]
- BPUM_1999: anthranilate synthase [K01657; EC 4.1.3.27]
- BPUM_0316: ABC transporter ATP-binding protein [K02055]
- BPUM_03875: ABC transporter permease [K02053]
- BPUM_0318: ABC transporter permease [K02054]
- BPUM_0317: sugar ABC transporter ATP-binding protein [K02052]
- BPUM_3515: pectate lyase [K01728; EC 4.2.2.2]
- BPUM_0969: long-chain fatty acid--CoA ligase [K01897; EC 6.2.1.3]
- BPUM_2513: long-chain fatty acid--CoA ligase [K01897; EC 6.2.1.3]
- BPUM_0700: GTP cyclohydrolase [K01497; EC 3.5.4.25]
- BPUM_3531: GTP cyclohydrolase [K01497; EC 3.5.4.25]
- BPUM_0702: wd domain protein [K20332]
- BPUM_0701: serine/threonine protein kinase [K20333]
- BPUM_0703: 5-amino-6-(5-phosphoribosylamino)uracil reductase [K11752; EC 3.5.4.26, 1.1.1.193]
- BPUM_3532: 5-amino-6-(5-phosphoribosylamino)uracil reductase [K11752; EC 3.5.4.26, 1.1.1.193]
- BPUM_1773: hypothetical protein [K09936]
- BPUM_1775: hypothetical protein [K09936]
- BPUM_1070: peptide ABC transporter substrate-binding protein [K15580]
- BPUM_1071: peptide ABC transporter permease [K15581]
- BPUM_1072: peptide ABC transporter permease [K15582]
- BPUM_1073: peptide ABC transporter ATP-binding protein [K15583]
- BPUM_1074: peptide ABC transporter ATP-binding protein [K10823]
- BPUM_0821: peptide ABC transporter substrate-binding protein [K02035]
- BPUM_1062: peptide-binding protein [K02035]
- BPUM_0822: peptide ABC transporter permease [K02033]
- BPUM_1063: diguanylate cyclase [K02033]
- BPUM_0823: peptide ABC transporter permease [K02034]
- BPUM_1064: peptide ABC transporter permease [K02034]
- BPUM_0819: peptide ABC transporter ATP-binding protein [K02031]
- BPUM_1060: peptide ABC transporter ATP-binding protein [K02031]
- BPUM_1061: dipeptide/oligopeptide/nickel ABC transporter ATP-binding protein [K02032]
- BPUM_1192: peptide ABC transporter ATP-binding protein [K02032]
- BPUM_2128: OxaA precursor [K03217]
- BPUM_3735: OxaA precursor [K03217]
- BPUM_1681: peptidase [K01318; EC 3.4.21.19]
- BPUM_2839: competence protein [K02253]
- BPUM_2840: quorum-sensing protein [K02251]
- BPUM_2838: histidine kinase [K07680; EC 2.7.13.3]
- BPUM_2837: transcriptional regulator [K07691]
- BPUM_0978: competence protein [K02250]
- BPUM_0319: non-ribosomal peptide synthetase [K15654]
- BPUM_0320: non-ribosomal peptide synthetase [K15655]
- BPUM_0321: non-ribosomal peptide synthetase [K15656]
- BPUM_0324: thioesterase [K15657]
- BPUM_2406: preprotein translocase subunit SecD [K12257]
- BPUM_0085: preprotein translocase subunit SecE [K03073]
- BPUM_3033: preprotein translocase subunit SecG [K03075]
- BPUM_0122: preprotein translocase subunit SecY [K03076]
- BPUM_2411: preprotein translocase subunit YajC [K03210]
- BPUM_3178: preprotein translocase subunit SecA [K03070; EC 7.4.2.8]
- BPUM_1494: signal recognition particle-docking protein FtsY [K03110]
- BPUM_1496: signal recognition particle [K03106; EC 3.6.5.4]
- BPUM_1663: aspartate phosphatase [K06369; EC 3.1.-.-]
- BPUM_3641: aspartate phosphatase [K06369; EC 3.1.-.-]
- BPUM_1132: aspartate phosphatase [K06366; EC 3.1.-.-]
- BPUM_2308: aspartate phosphatase [K06366; EC 3.1.-.-]
- BPUM_1141: aspartate phosphatase [K06359; EC 3.1.-.-]
- BPUM_1209: aspartate phosphatase [K06359; EC 3.1.-.-]
- BPUM_1651: aspartate phosphatase [K06359; EC 3.1.-.-]
- BPUM_2096: aspartate phosphatase [K06359; EC 3.1.-.-]
- BPUM_3475: aspartate phosphatase [K06363; EC 3.1.-.-]
- BPUM_3198: chemotaxis protein CheY [K07692]
- BPUM_3358: chemotaxis protein CheY [K02490]
- BPUM_2433: sporulation protein [K06375; EC 2.7.-.-]
- BPUM_2154: chemotaxis protein CheY [K07699]
- BPUM_0790: transcriptional regulator [K20480]
- BPUM_3155: transcriptional regulator [K20488]
